D-alanine biosynthesis in Cardiobacterium hominis ATCC 15826

Class: Amino-acid biosynthesis. Proteins placed by automatic annotation (unreviewed entries).

Sub-pathway: D-alanine from L-alanine
Step 1 of 1: alanine racemase (EC 5.1.1.1). Genes: alr (HMPREF0198_0225, C8N6U9)
  L-alanine = D-alanine [RHEA:20249]
